ADSS1: predicted functional interactions
Reactome functional interaction network. Organism: Homo sapiens.

- ADSS1 has a predicted functional interaction (classifier score) with ADSS2 (0.93).